Isoprenoid biosynthesis in Hafnia alvei FB1

Genome GCF_000597785.2 (Gammaproteobacteria); 13 of 18 orthologous groups present.

- GlpA, Glycerol-3-phosphate dehydrogenase (COG0578; EC 1.1.5.3): AT03_RS19600 (WP_025798402.1, 551 aa), AT03_RS20770 (WP_025799362.1, 494 aa)
  a quinone + sn-glycerol 3-phosphate = dihydroxyacetone phosphate + a quinol
- GpsA, Glycerol-3-phosphate dehydrogenase (COG0240; EC 1.1.1.94): AT03_RS01320 (WP_025801492.1, 339 aa)
  (1) sn-glycerol 3-phosphate + NAD(+) = dihydroxyacetone phosphate + NADH + H(+). (2) sn-glycerol 3-phosphate + NADP(+) = dihydroxyacetone phosphate + NADPH + H(+)
- DAK1, Dihydroxyacetone kinase (COG2376; EC 2.7.1.29;EC 2.7.1.121): AT03_RS02965 (WP_025798676.1, 209 aa), AT03_RS02970 (WP_025798678.1, 356 aa), AT03_RS05560 (WP_025800462.1, 334 aa), AT03_RS05565 (WP_025800463.1, 211 aa), AT03_RS05575 (WP_052123002.1, 215 aa), AT03_RS05580 (WP_025800466.1, 338 aa)
  dihydroxyacetone + ATP = dihydroxyacetone phosphate + ADP + H(+); dihydroxyacetone + phosphoenolpyruvate = dihydroxyacetone phosphate + pyruvate
- GldA, Glycerol dehydrogenase (COG0371; EC 1.1.1.6): AT03_RS02975 (WP_025798680.1, 366 aa), AT03_RS13025 (WP_025797210.1, 368 aa)
  glycerol + NAD(+) = dihydroxyacetone + NADH + H(+)
- Idi, Isopentenyldiphosphate isomerase (COG1443; EC 5.3.3.2): AT03_RS14835 (WP_025797851.1, 205 aa), AT03_RS21280 (WP_025799559.1, 169 aa)
  isopentenyl diphosphate = dimethylallyl diphosphate
- LldD, Isopentenyl-diphosphate delta-isomerase (COG1304; EC 5.3.3.2): AT03_RS06235 (WP_025800593.1, 381 aa)
  isopentenyl diphosphate = dimethylallyl diphosphate
- Dxr, 1-deoxy-D-xylulose 5-phosphate reductoisomerase (COG0743; EC 1.1.1.267): AT03_RS17450 (WP_025800223.1, 399 aa)
  2-C-methyl-D-erythritol 4-phosphate + NADP(+) = 1-deoxy-D-xylulose 5-phosphate + NADPH + H(+)
- IspA, Geranylgeranyl pyrophosphate synthase (COG0142; EC 2.5.1.10): AT03_RS03395 (WP_025798829.1, 323 aa), AT03_RS16680 (WP_025800018.1, 301 aa)
  isopentenyl diphosphate + (2E)-geranyl diphosphate = (2E,6E)-farnesyl diphosphate + diphosphate
- IspD, 2-C-methyl-D-erythritol 4-phosphate cytidylyltransferase (COG1211; EC 2.7.7.60): AT03_RS04765 (WP_025801561.1, 235 aa)
  2-C-methyl-D-erythritol 4-phosphate + CTP + H(+) = 4-CDP-2-C-methyl-D-erythritol + diphosphate
- IspE, 4-diphosphocytidyl-2-C-methyl-D-erythritol 2-phosphate synthase (COG1947; EC 2.7.1.148): AT03_RS09550 (WP_025801843.1, 290 aa)
  4-CDP-2-C-methyl-D-erythritol + ATP = 4-CDP-2-C-methyl-D-erythritol 2-phosphate + ADP + H(+)
- IspF, 2-C-methyl-D-erythritol 2,4-cyclodiphosphate synthase (COG0245; EC 4.6.1.12): AT03_RS04770 (WP_025801560.1, 157 aa)
  4-CDP-2-C-methyl-D-erythritol 2-phosphate = 2-C-methyl-D-erythritol 2,4-cyclic diphosphate + CMP
- IspG, 4-hydroxy-3-methylbut-2-enyl diphosphate synthase IspG/GcpE (COG0821; EC 1.17.7.1;EC 1.17.7.3): AT03_RS05400 (WP_025800431.1, 374 aa)
  (2E)-4-hydroxy-3-methylbut-2-enyl diphosphate + 2 oxidized [2Fe-2S]-[ferredoxin] + H2O = 2-C-methyl-D-erythritol 2,4-cyclic diphosphate + 2 reduced [2Fe-2S]-[ferredoxin] + H(+); (2E)-4-hydroxy-3-methylbut-2-enyl diphosphate + oxidized [flavodoxin] + H2O + 2 H(+) = 2-C-methyl-D-erythritol 2,4-cyclic diphosphate + reduced [flavodoxin]
- IspH, 4-Hydroxy-3-methylbut-2-enyl diphosphate reductase IspH (COG0761; EC 1.17.7.4): AT03_RS18450 (WP_025801421.1, 317 aa)
  (1) isopentenyl diphosphate + 2 oxidized [2Fe-2S]-[ferredoxin] + H2O = (2E)-4-hydroxy-3-methylbut-2-enyl diphosphate + 2 reduced [2Fe-2S]-[ferredoxin] + 2 H(+). (2) dimethylallyl diphosphate + 2 oxidized [2Fe-2S]-[ferredoxin] + H2O = (2E)-4-hydroxy-3-methylbut-2-enyl diphosphate + 2 reduced [2Fe-2S]-[ferredoxin] + 2 H(+)
Not found in this genome: PksG (COG3425), HMG1 (COG1257), ERG12 (COG1577), ERG8 (COG3890), MVD1 (COG3407)
